# Other glycan degradation - Xanthomonas hyacinthi
KEGG pathway xhy00511
Organism: Xanthomonas hyacinthi (Prokaryotes > Bacteria > other Gammaproteobacteria > Xanthomonas)
Projected from a reference pathway through KEGG orthologs, so not all of it need apply to this organism.
Only part of this genome's gene assignments is listed here.
Class: Metabolism > Glycan biosynthesis and metabolism

## Genes
  FZ025_12345: glycoside hydrolase family 2 protein [K01190; EC 3.2.1.23]
  FZ025_16280: DUF4982 domain-containing protein [K01190; EC 3.2.1.23]
  FZ025_00100: glycoside hydrolase family 95 protein [K15923; EC 3.2.1.51]
